DNA damage response > DNA damage sensing and signalling > ATR pathway > checkpoint activation factor (MEI1)
Spirodela polyrhiza, MapMan bin assignment (MapMan store resource 545)

Identifier: 14.1.2.4
Parent bin: DNA damage response > DNA damage sensing and signalling > ATR pathway

Genes assigned to this bin (1):
- spipo13g0012400
